Pathway: beta-Lactam resistance - Hahella chejuensis
KEGG pathway hch01501
Organism: Hahella chejuensis (Prokaryotes > Bacteria > other Gammaproteobacteria > Hahella)
The steps and any description are KEGG's general ones. This genome's genes are matched to them by orthology.
Class: Human Diseases > Drug resistance: antimicrobial

Interactions and regulation (reference wiring, genes placed by orthology)
- Key: -> activation, -| inhibition, => induced expression, =| repressed expression, --- binding, -+- dissociation, ..> indirect effect, -/- lost interaction, ... state change.
- UDPMurNAc(oyl-L-Ala-D-gamma-Glu-L-Lys-D-Ala-D-Ala) -| HCH_02298 [ampR]
- HCH_01041 [ompU] -> beta-Lactam antibiotics
- beta-Lactam antibiotics -| HCH_05973 [mrcA]; HCH_05843 [mrdA]; ftsI; the complex of HCH_03760 [acrB] group (HCH_03760 [acrB], HCH_02216 [acrB], HCH_03514 [acrB], HCH_03788 [acrB]) + HCH_03789 [acrA] group (HCH_03789 [acrA], HCH_03759 [acrA], HCH_03513 [acrA], HCH_02217 [acrA], HCH_06174 [acrA]) + HCH_05996 [tolC]/HCH_04133 [oprM]
- beta-Lactam antibiotics -> HCH_04619 [ampG]; HCH_03127 [oppA] group (HCH_03127 [oppA], HCH_01127 [oppA], HCH_00703 [oppA], HCH_01128 [oppB], HCH_00702 [oppB], HCH_03126 [oppB], HCH_00701 [oppC], HCH_01129 [oppC], HCH_03125 [oppC], HCH_01130 [oppD], HCH_03124 [oppD], HCH_00700 [oppD], HCH_01131 [oppF], HCH_03123 [oppF], HCH_00699 [oppF]) (indirect effect)
- HCH_03127 [oppA] group -> HCH_02679 [nagZ] (indirect effect)
- HCH_04619 [ampG] -> HCH_02679 [nagZ] (indirect effect)
- HCH_02679 [nagZ] -| HCH_02298 [ampR] (indirect effect)
- penP -| beta-Lactam antibiotics

Genes
- HCH_01041: Outer membrane protein (porin) [K08720]
- HCH_04619: Permease of the major facilitator superfamily [K08218]
- HCH_02679: Beta-glucosidase-related Glycosidase [K01207; EC 3.2.1.52]
- HCH_02298: Transcriptional regulator [K17850]
- HCH_03127: ABC-type oligopeptide transport system, periplasmic component [K15580]
- HCH_01127: ABC-type oligopeptide transport system, periplasmic component [K15580]
- HCH_00703: ABC-type oligopeptide transport system, periplasmic component [K15580]
- HCH_01128: ABC-type dipeptide/oligopeptide/nickel transport system, permease components [K15581]
- HCH_00702: ABC-type dipeptide/oligopeptide/nickel transport system, permease components [K15581]
- HCH_03126: ABC-type dipeptide/oligopeptide/nickel transport system, permease components [K15581]
- HCH_00701: ABC-type dipeptide/oligopeptide/nickel transport system, permease components [K15582]
- HCH_01129: ABC-type dipeptide/oligopeptide/nickel transport system, permease components [K15582]
- HCH_03125: ABC-type dipeptide/oligopeptide/nickel transport system, permease components [K15582]
- HCH_01130: ABC-type dipeptide/oligopeptide/nickel transport system, ATPase component [K15583]
- HCH_03124: ABC-type dipeptide/oligopeptide/nickel transport system, ATPase component [K15583]
- HCH_00700: ABC-type dipeptide/oligopeptide/nickel transport system, ATPase component [K15583]
- HCH_01131: ABC-type oligopeptide transport system, ATPase component [K10823]
- HCH_03123: ABC-type oligopeptide transport system, ATPase component [K10823]
- HCH_00699: ABC-type oligopeptide transport system, ATPase component [K10823]
- penP (HCH_02299): Beta-lactamase class A [K17836; EC 3.5.2.6]
- HCH_03789: Membrane-fusion protein [K03585]
- HCH_03759: Membrane-fusion protein [K03585]
- HCH_03513: Membrane-fusion protein [K03585]
- HCH_02217: Membrane-fusion protein [K03585]
- HCH_06174: Membrane-fusion protein [K03585]
- HCH_03760: Cation/multidrug efflux pump [K18138]
- HCH_02216: Cation/multidrug efflux pump [K18138]
- HCH_03514: Cation/multidrug efflux pump [K18138]
- HCH_03788: Cation/multidrug efflux pump [K18138]
- HCH_04133: Outer membrane protein [K18139]
- HCH_05996: Outer membrane protein [K12340]
- HCH_05973: Membrane carboxypeptidase/penicillin-binding protein [K05366; EC 2.4.99.28, 3.4.16.4]
- HCH_05843: Cell division protein FtsI/penicillin-binding protein 2 [K05515; EC 3.4.16.4]
- ftsI (HCH_05889): penicillin-binding protein 2 [K03587; EC 3.4.16.4]
